Organism: Mus musculus (translated from human by orthology)
Evidence: text mining, prediction, high-throughput screens or automatic expansion of pathway diagrams; not curated as such by hand

Text-mined or predicted regulation:
Transcription factors without a cited paper, each regulates transcription of [this gene product]: Ctcf [PAZAR, DoRothEA confidence D]

Target: Defb43
Identifier: Q30KM9
Protein name: Beta-defensin 43